Heme O biosynthesis in Caenimonas sedimenti

Class: Porphyrin-containing compound metabolism. Proteins placed by automatic annotation (unreviewed entries).

Sub-pathway: heme O from protoheme
Step 1 of 1: heme o synthase (EC 2.5.1.141). Genes: ctaB (FN976_15435, A0A562ZQC7)
  heme b + (2E,6E)-farnesyl diphosphate + H2O = Fe(II)-heme o + diphosphate [RHEA:28070]
